Organism: Liquorilactobacillus mali KCTC 3596 = DSM 20444. Proteins placed by automatic annotation (unreviewed entries).

Member: thymidylate synthase (EC 2.1.1.45). Genes: thyA (FD00_GL002172, J1F1T5)
  dUMP + (6R)-5,10-methylene-5,6,7,8-tetrahydrofolate = 7,8-dihydrofolate + dTMP [RHEA:12104]

Pathway: dTTP biosynthesis (pyrimidine metabolism) in Liquorilactobacillus mali KCTC 3596 = DSM 20444.
